A KEGG organism pathway
Organism: Bifidobacterium asteroides (Prokaryotes > Bacteria > Actinomycetota > Bifidobacterium)
Genes are placed on KEGG's reference pathway by orthology. The organism may not use every step.

## Reactions
  1-Hydroxymethylnaphthalene => 1-Naphthaldehyde. 1-Hydroxymethylnaphthalene + NAD+ <=> 1-Naphthaldehyde + NADH + H+ (R06917, EC 1.1.1.1). Catalysed by S-(hydroxymethyl)glutathione dehydrogenase / alcohol dehydrogenase: BAST_0427; acetaldehyde dehydrogenase / alcohol dehydrogenase: BAST_1355; alcohol dehydrogenase, propanol-preferring: BAST_1141.
  (2-Naphthyl)methanol => 2-Naphthaldehyde. (2-Naphthyl)methanol + NAD+ <=> 2-Naphthaldehyde + NADH + H+ (R06927, EC 1.1.1.1). Catalysed by S-(hydroxymethyl)glutathione dehydrogenase / alcohol dehydrogenase: BAST_0427; acetaldehyde dehydrogenase / alcohol dehydrogenase: BAST_1355; alcohol dehydrogenase, propanol-preferring: BAST_1141.

This pathway is Naphthalene degradation - Bifidobacterium asteroides.
KEGG pathway bast00626
Class: Metabolism > Xenobiotics biodegradation and metabolism
